EMBL GEMs Marinobacter persicus IBRC M 10445: Threonine and Lysine Metabolism
Organism: Marinobacter persicus IBRC M 10445
11 reactions and 14 genes.
The model file names no subsystems; reactions are grouped by the subsystem or pathway that their identifiers have in BiGG, VMH, KEGG or MetaCyc, so a group may be only a fragment of its pathway.

reaction | equation | compartment | EC | gene rule | PMID
Aspartate-semialdehyde dehydrogenase | L-Aspartate 4-semialdehyde + NADP+ + Phosphate <-> 4-Phospho-L-aspartate + H+ + NADPH | cytosol | 1.2.1.11 | WP_091703663.1 | -
Aspartate kinase | L-Aspartate + ATP <-> 4-Phospho-L-aspartate + ADP | cytosol | 2.7.2.4 | WP_091704844.1 or WP_091706602.1 | -
L-allo-threonine dehydrogenase | L-Allo-threonine + NADP+ <-> L-2-Amino-3-oxobutanoate + H+ + NADPH | cytosol | 1.1.1.381 | WP_091702689.1 or WP_091705416.1 | -
Dihydrodipicolinate synthase | L-Aspartate 4-semialdehyde + Pyruvate -> 2,3-Dihydrodipicolinate + H+ + 2 H2O | cytosol | - | WP_091703523.1 | -
Dihydrodipicolinate reductase (NADPH) | 2,3-Dihydrodipicolinate + H+ + NADPH -> NADP+ + 2,3,4,5-Tetrahydrodipicolinate | cytosol | 1.3.1.26 | WP_091701584.1 | -
Tetrahydrodipicolinate succinylase | H2O + Succinyl-CoA + 2,3,4,5-Tetrahydrodipicolinate -> CoA + N-Succinyl-2-L-amino-6-oxoheptanedioate | cytosol | 2.3.1.117 | WP_091700313.1 | -
Succinyldiaminopimelate transaminase | 2-Oxoglutarate + N-Succinyl-LL-2,6-diaminoheptanedioate <-> L-Glutamate + N-Succinyl-2-L-amino-6-oxoheptanedioate | cytosol | 2.6.1.17 | WP_091700309.1 or WP_091701663.1 | -
Succinyl-diaminopimelate desuccinylase | H2O + N-Succinyl-LL-2,6-diaminoheptanedioate -> LL-2,6-Diaminoheptanedioate + Succinate | cytosol | 3.5.1.18 | WP_091700315.1 | -
Diaminopimelate epimerase | LL-2,6-Diaminoheptanedioate <-> Meso-2,6-Diaminoheptanedioate | cytosol | 5.1.1.7 | WP_091703197.1 | -
Diaminopimelate decarboxylase | Meso-2,6-Diaminoheptanedioate + H+ -> CO2 + L-Lysine | cytosol | 4.1.1.20 | WP_091703001.1 | -
Threonine synthase | H2O + O-Phospho-L-homoserine -> Phosphate + L-Threonine | cytosol | 4.2.3.1 | WP_091703998.1 | -

Genes: WP_091703663.1, WP_091704844.1, WP_091706602.1, WP_091702689.1, WP_091705416.1, WP_091703001.1, WP_091703197.1, WP_091701584.1, WP_091703523.1, WP_091700315.1, WP_091700309.1, WP_091701663.1, WP_091700313.1, WP_091703998.1